Organism: Cathartes aura. Proteins placed by automatic annotation (unreviewed entries).

Sub-pathway: CTP from cytidine
Step 1 of 3: uridine/cytidine kinase (EC 2.7.1.48). Genes: N323_04818 (A0A091L6M3), N323_01511 (A0A091LHL8)
  uridine + ATP = UMP + ADP + H(+) [RHEA:16825]
  cytidine + ATP = CMP + ADP + H(+) [RHEA:24674]

Pathway: CTP biosynthesis via salvage pathway (pyrimidine metabolism) in Cathartes aura.
